Organism: Microvirga tunisiensis. Proteins placed by automatic annotation (unreviewed entries).

Sub-pathway: 2-hydroxy-3-oxobutyl phosphate from D-ribulose 5-phosphate
Step 1 of 1: 3,4-dihydroxy-2-butanone-4-phosphate synthase (EC 4.1.99.12). Genes: ribB (FS320_14805, A0A5N7MHE0)
  D-ribulose 5-phosphate = (2S)-2-hydroxy-3-oxobutyl phosphate + formate + H(+) [RHEA:18457]

Sub-pathway: 5-amino-6-(D-ribitylamino)uracil from GTP
Step 1 of 4: GTP cyclohydrolase II (EC 3.5.4.25). Genes: ribA (FS320_05515, A0A5N7MDI8)
  GTP + 4 H2O = 2,5-diamino-6-hydroxy-4-(5-phosphoribosylamino)-pyrimidine + formate + 2 phosphate + 3 H(+) [RHEA:23704]
Step 2 of 4: diaminohydroxyphosphoribosylaminopyrimidine deaminase (EC 3.5.4.26); 5-amino-6-(5-phosphoribosylamino)uracil reductase (EC 1.1.1.193). Genes: ribD (FS320_03440, A0A5N7MBR7)
  2,5-diamino-6-hydroxy-4-(5-phosphoribosylamino)-pyrimidine + H2O + H(+) = 5-amino-6-(5-phospho-D-ribosylamino)uracil + NH4(+) [RHEA:21868]
  5-amino-6-(5-phospho-D-ribitylamino)uracil + NADP(+) = 5-amino-6-(5-phospho-D-ribosylamino)uracil + NADPH + H(+) [RHEA:17845]

Sub-pathway: riboflavin from 2-hydroxy-3-oxobutyl phosphate and 5-amino-6-(D-ribitylamino)uracil
Step 1 of 2: 6,7-dimethyl-8-ribityllumazine synthase (EC 2.5.1.78). Genes: ribH (FS320_03450, A0A5N7MC16)
  (2S)-2-hydroxy-3-oxobutyl phosphate + 5-amino-6-(D-ribitylamino)uracil = 6,7-dimethyl-8-(1-D-ribityl)lumazine + phosphate + 2 H2O + H(+) [RHEA:26152]

Not placed at a step:
Other members. Genes: FS320_09245 (A0A5N7MEV0), FS320_20360 (A0A5N7MKU4)

Pathway: riboflavin biosynthesis (cofactor biosynthesis) in Microvirga tunisiensis.
